Pathway: Pyruvate metabolism - Citrobacter freundii CFNIH1
KEGG pathway cfd00620
Organism: Citrobacter freundii CFNIH1 (Prokaryotes > Bacteria > Enterobacteria > Citrobacter)
Genes are placed on KEGG's reference pathway by orthology. The organism may not use every step.
Class: Metabolism > Carbohydrate metabolism

## Pyruvate oxidation, pyruvate => acetyl-CoA (module M00307, complete in this genome)
1) Pyruvate + Thiamin diphosphate => 2-(alpha-Hydroxyethyl)thiamine diphosphate. Pyruvate + Thiamin diphosphate <=> 2-(alpha-Hydroxyethyl)thiamine diphosphate + CO2 (R00014, EC 1.2.4.1). Catalysed by pyruvate dehydrogenase E1 component: aceE (CFNIH1_10275).
2) 2-(alpha-Hydroxyethyl)thiamine diphosphate + Enzyme N6-(lipoyl)lysine <=> [Dihydrolipoyllysine-residue acetyltransferase] S-acetyldihydrolipoyllysine + Thiamin diphosphate (R03270, EC 1.2.4.1). Catalysed by pyruvate dehydrogenase E1 component: aceE.
3) [Dihydrolipoyllysine-residue acetyltransferase] S-acetyldihydrolipoyllysine <=> Acetyl-CoA + Enzyme N6-(dihydrolipoyl)lysine. Acetyl-CoA + Enzyme N6-(dihydrolipoyl)lysine <=> CoA + [Dihydrolipoyllysine-residue acetyltransferase] S-acetyldihydrolipoyllysine (R02569, EC 2.3.1.12). Catalysed by pyruvate dehydrogenase E2 component (dihydrolipoyllysine-residue acetyltransferase): aceF (CFNIH1_10280).
Alternative to steps 1-3: Pyruvate => Acetyl-CoA. Pyruvate + CoA + NAD+ <=> Acetyl-CoA + CO2 + NADH + H+ (R00209, EC 1.2.1.104). Catalysed by pyruvate dehydrogenase E1 component: aceE; dihydrolipoyl dehydrogenase: CFNIH1_10285; pyruvate dehydrogenase E2 component (dihydrolipoyllysine-residue acetyltransferase): aceF. Alternatively: 2 Reduced ferredoxin + Acetyl-CoA + CO2 + 2 H+ <=> 2 Oxidized ferredoxin + Pyruvate + CoA (R01196, EC 1.2.7.1). Catalysed by pyruvate-ferredoxin/flavodoxin oxidoreductase: CFNIH1_18425. Alternatively: Pyruvate + CoA + Oxidized flavodoxin <=> Acetyl-CoA + CO2 + Reduced flavodoxin (R10866, EC 1.2.8.1). Catalysed by pyruvate-ferredoxin/flavodoxin oxidoreductase: CFNIH1_18425.
4) Enzyme N6-(dihydrolipoyl)lysine <=> Enzyme N6-(lipoyl)lysine. Enzyme N6-(dihydrolipoyl)lysine + NAD+ <=> Enzyme N6-(lipoyl)lysine + NADH + H+ (R07618, EC 1.8.1.4). Catalysed by dihydrolipoyl dehydrogenase: CFNIH1_10285.

## Phosphate acetyltransferase-acetate kinase pathway, acetyl-CoA => acetate (module M00579, complete in this genome)
1) Acetyl-CoA <=> Acetyl phosphate. Acetyl-CoA + Orthophosphate <=> CoA + Acetyl phosphate (R00230, EC 2.3.1.8). Catalysed by phosphotransacetylase: CFNIH1_23695; phosphate acetyltransferase: CFNIH1_23035.
2) Acetyl phosphate <=> Acetate. ATP + Acetate <=> ADP + Acetyl phosphate (R00315, EC 2.7.2.1). Catalysed by acetate kinase: CFNIH1_23030.

## CAM (Crassulacean acid metabolism), dark (module M00168, complete in this genome)
1) Phosphoenolpyruvate + CO2 => Oxaloacetate. Orthophosphate + Oxaloacetate <=> H2O + Phosphoenolpyruvate + CO2 (R00345, EC 4.1.1.31). Catalysed by phosphoenolpyruvate carboxylase: CFNIH1_07375.
2) Oxaloacetate <=> (S)-Malate. (S)-Malate + NAD+ <=> Oxaloacetate + NADH + H+ (R00342, EC 1.1.1.37). Catalysed by malate dehydrogenase: CFNIH1_03395.

## Further reactions
(S)-Malate <=> Pyruvate + CO2. (S)-Malate + NADP+ <=> Pyruvate + CO2 + NADPH + H+ (R00216, EC 1.1.1.40). Catalysed by malate dehydrogenase (oxaloacetate-decarboxylating)(NADP+): CFNIH1_23720.
Pyruvate <=> Phosphoenolpyruvate. ATP + Pyruvate + H2O <=> AMP + Phosphoenolpyruvate + Orthophosphate (R00199, EC 2.7.9.2). Catalysed by pyruvate, water dikinase: CFNIH1_16725.
Phosphoenolpyruvate => Pyruvate. ATP + Pyruvate <=> ADP + Phosphoenolpyruvate (R00200, EC 2.7.1.40). Catalysed by pyruvate kinase: CFNIH1_16880, CFNIH1_20430.
Acetyl phosphate => Acetate. Acetyl phosphate + H2O <=> Acetate + Orthophosphate (R00317, EC 3.6.1.7). Catalysed by acylphosphatase: CFNIH1_14885.
Acetyl-CoA + Formate <=> Pyruvate. Acetyl-CoA + Formate <=> CoA + Pyruvate (R00212, EC 2.3.1.54). Catalysed by formate C-acetyltransferase: CFNIH1_02825, CFNIH1_14545.
Acetate <=> Acetyl adenylate. ATP + Acetate <=> Diphosphate + Acetyl adenylate (R00316, EC 6.2.1.1). Catalysed by acetyl-CoA synthetase: CFNIH1_08015.
Acetyl adenylate <=> Acetyl-CoA. Acetyl adenylate + CoA <=> AMP + Acetyl-CoA (R00236, EC 6.2.1.1). Catalysed by acetyl-CoA synthetase: CFNIH1_08015.
Acetyl-CoA => Acetoacetyl-CoA. 2 Acetyl-CoA <=> CoA + Acetoacetyl-CoA (R00238, EC 2.3.1.9). Catalysed by acetyl-CoA C-acetyltransferase: CFNIH1_01200, CFNIH1_17870, CFNIH1_22745.
Acetyl-CoA => (S)-Malate. (S)-Malate + CoA <=> Acetyl-CoA + H2O + Glyoxylate (R00472, EC 2.3.3.9). Catalysed by malate synthase: CFNIH1_07665.
(S)-Malate <=> Pyruvate. (S)-Malate + NAD+ <=> Pyruvate + CO2 + NADH + H+ (R00214, EC 1.1.1.38). Catalysed by malate dehydrogenase (oxaloacetate-decarboxylating): CFNIH1_17900.
Pyruvate => Acetate. Pyruvate + Ubiquinone + H2O <=> Acetate + Ubiquinol + CO2 (R03145, EC 1.2.5.1). Catalysed by pyruvate dehydrogenase (quinone): CFNIH1_21710.
Acetyl-CoA => Malonyl-CoA. ATP + Acetyl-CoA + HCO3- <=> ADP + Orthophosphate + Malonyl-CoA (R00742, EC 6.4.1.2). Catalysed by acetyl-CoA carboxylase, biotin carboxylase subunit: CFNIH1_03495; acetyl-CoA carboxylase carboxyl transferase subunit alpha: CFNIH1_10605; acetyl-CoA carboxylase carboxyl transferase subunit beta: CFNIH1_23130; acetyl-CoA carboxylase biotin carboxyl carrier protein: CFNIH1_03490.
Acetyl-CoA => alpha-Isopropylmalate. alpha-Isopropylmalate + CoA <=> Acetyl-CoA + 3-Methyl-2-oxobutanoic acid + H2O (R01213, EC 2.3.3.13). Catalysed by 2-isopropylmalate synthase: CFNIH1_10085.
Pyruvate <=> (R)-Lactate. (R)-Lactate + Quinone <=> Pyruvate + Hydroquinone (R11591, EC 1.1.5.12). Catalysed by D-lactate dehydrogenase (quinone): CFNIH1_21925.
(R)-Lactate <=> Pyruvate. (R)-Lactate + NAD+ <=> Pyruvate + NADH + H+ (R00704, EC 1.1.1.28). Catalysed by D-lactate dehydrogenase (quinone): CFNIH1_21925; D-lactate dehydrogenase: CFNIH1_18405.
Oxaloacetate <=> Phosphoenolpyruvate. ATP + Oxaloacetate <=> ADP + Phosphoenolpyruvate + CO2 (R00341, EC 4.1.1.49). Catalysed by phosphoenolpyruvate carboxykinase (ATP): CFNIH1_04675.
Phosphoenolpyruvate => Pyruvate. Nucleoside triphosphate + Pyruvate <=> NDP + Phosphoenolpyruvate (R02320, EC 2.7.1.40). Catalysed by pyruvate kinase: CFNIH1_16880, CFNIH1_20430.
(S)-Malate <=> Fumarate. (S)-Malate <=> Fumarate + H2O (R01082, EC 4.2.1.2). Catalysed by fumarate hydratase D: CFNIH1_16925; fumarate hydratase, class I: CFNIH1_08275, CFNIH1_13745, CFNIH1_17395; fumarate hydratase, class II: fumC (CFNIH1_17400); fumarate hydratase E: CFNIH1_01630.
Fumarate => Succinate. Quinone + Succinate <=> Hydroquinone + Fumarate (R02164, EC 1.3.5.1). Catalysed by succinate dehydrogenase flavoprotein subunit: CFNIH1_08440; succinate dehydrogenase iron-sulfur subunit: CFNIH1_08435; succinate dehydrogenase subunit C: CFNIH1_08430; succinate dehydrogenase subunit D: CFNIH1_08425.
(S)-Malate <=> Oxaloacetate. (S)-Malate + FAD <=> Oxaloacetate + FADH2 (R01257, EC 1.1.5.4). Catalysed by malate dehydrogenase (quinone): CFNIH1_22660.
(S)-Lactate => Pyruvate. (S)-Lactate + 2 Ferricytochrome c <=> Pyruvate + 2 Ferrocytochrome c + 2 H+ (R00196, EC 1.1.2.3). Catalysed by L-lactate dehydrogenase (cytochrome): lldD (CFNIH1_05640).
Ethanol <=> Acetaldehyde. Ethanol + NADP+ <=> Acetaldehyde + NADPH + H+ (R00746, EC 1.1.1.2). Catalysed by alcohol/geraniol dehydrogenase (NADP+): CFNIH1_09120; alcohol dehydrogenase (NADP+): CFNIH1_18505.
Acetaldehyde <=> Acetyl-CoA. Acetaldehyde + CoA + NAD+ <=> Acetyl-CoA + NADH + H+ (R00228, EC 1.2.1.10). Catalysed by aldehyde dehydrogenase: CFNIH1_23680; acetaldehyde dehydrogenase / alcohol dehydrogenase: CFNIH1_19375; acetaldehyde dehydrogenase: CFNIH1_11850.
Acetaldehyde <=> Acetate. Acetaldehyde + NADP+ + H2O <=> Acetate + NADPH + H+ (R00711, EC 1.2.1.-). Catalysed by aldehyde dehydrogenase: CFNIH1_05565.
Ethanol <=> Acetaldehyde. Ethanol + NAD+ <=> Acetaldehyde + NADH + H+ (R00754, EC 1.1.1.1). Catalysed by S-(hydroxymethyl)glutathione dehydrogenase / alcohol dehydrogenase: CFNIH1_18300; alcohol dehydrogenase: CFNIH1_23670; acetaldehyde dehydrogenase / alcohol dehydrogenase: CFNIH1_19375; alcohol dehydrogenase: CFNIH1_05570, CFNIH1_07070.
(R)-S-Lactoylglutathione => (R)-Lactate. (R)-S-Lactoylglutathione + H2O <=> Glutathione + (R)-Lactate (R01736, EC 3.1.2.6). Catalysed by hydroxyacylglutathione hydrolase: CFNIH1_10740, CFNIH1_14660.
(R)-Lactaldehyde <=> Methylglyoxal. (R)-Lactaldehyde + NAD+ <=> Methylglyoxal + NADH + H+ (R02527, EC 1.1.1.79). Catalysed by glyoxylate/hydroxypyruvate reductase: ghrA (CFNIH1_15165).
Methylglyoxal => Pyruvate. Methylglyoxal + NAD+ + H2O <=> Pyruvate + NADH + H+ (R00203, EC 1.2.1.22). Catalysed by lactaldehyde dehydrogenase / glycolaldehyde dehydrogenase: CFNIH1_18360.
(S)-Lactaldehyde => (S)-Lactate. (S)-Lactaldehyde + NAD+ + H2O <=> (S)-Lactate + NADH + H+ (R01446, EC 1.2.1.22). Catalysed by lactaldehyde dehydrogenase / glycolaldehyde dehydrogenase: CFNIH1_18360.
(R)-S-Lactoylglutathione <=> Methylglyoxal. (R)-S-Lactoylglutathione <=> Glutathione + Methylglyoxal (R02530, EC 4.4.1.5). Catalysed by lactoylglutathione lyase: CFNIH1_17190, CFNIH1_18515.

## Other genes on the map
CFNIH1_05395: bifunctional glyoxylate/hydroxypyruvate reductase B [K00090; EC 1.1.1.79, 1.1.1.81, 1.1.1.215]
CFNIH1_19800: hypothetical protein [K29029; EC 5.3.2.2]

## Modules complete in this genome
Phosphate acetyltransferase-acetate kinase pathway, acetyl-CoA => acetate (M00579)
CAM (Crassulacean acid metabolism), dark (M00168)
Pyruvate oxidation, pyruvate => acetyl-CoA (M00307)
